One subsystem of AGORA2 Anaerococcus rubeinfantis DSM 101186, a genome-scale metabolic model of Anaerococcus rubeinfantis DSM 101186, version 2.01: 15 reactions and 12 genes.

reaction | equation | compartment | EC | gene rule | PMID
N-Acetylglucosamine Kinase | N-acetyl-D-glucosamine + ATP => N-acetyl-D-glucosamine 6-phosphate(2-) + ADP + H+ | cytosol | 2.7.1.59 | - | -
N-Acetylglucosamine-6-Phosphate Deacetylase | N-acetyl-D-glucosamine 6-phosphate(2-) + H2O => Acetate + D-Glucosamine 6-phosphate | cytosol | 3.5.1.25 | BN3265_RS08800 | -
Glucosamine-6-Phosphate Deaminase | D-Glucosamine 6-phosphate + H2O => D-Fructose 6-phosphate + Ammonium | cytosol | 3.5.99.6 | BN3265_RS08750 or BN3265_RS08695 | -
Glutamine-Fructose-6-Phosphate Transaminase | D-Fructose 6-phosphate + L-glutamine => D-Glucosamine 6-phosphate + L-glutamate | cytosol | 2.6.1.16 | BN3265_RS01130 | -
N-acetylmannosamine 6-phosphate epimerase | N-acetyl-D-mannosamine 6-phosphate(2-) <=> N-acetyl-D-glucosamine 6-phosphate(2-) | cytosol | 5.1.3.9 | BN3265_RS07855 | -
N-Acetylneuraminate lyase | N-acetylneuraminate => N-acetyl-D-mannosamine + Pyruvate | cytosol | 4.1.3.3 | BN3265_RS07850 | -
N-Acetyl-D-Mannosamine Kinase | N-acetyl-D-mannosamine + ATP => N-acetyl-D-mannosamine 6-phosphate(2-) + ADP + H+ | cytosol | 2.7.1.60 | BN3265_RS07835 | -
UDP-N-acetyl-D-glucosamine 2-epimerase (Hydrolysis) | H2O + UDP-N-acetyl-alpha-D-glucosamine(2-) <=> N-acetyl-D-mannosamine + H+ + UDP | cytosol | 3.2.1.183, 5.1.3.14, 5.1.3.7 | BN3265_RS08445 | -
N-acetylgalactosamine-6-phosphate amidohydrolase | N-Acetyl-D-galactosamine 6-phosphate + H2O => Acetate + D-galactosamine-6-phosphate | cytosol | 3.5.1.25 | BN3265_RS08800 | -
UDP-N-Acetylglucosamine Diphosphorylase | N-Acetyl-D-glucosamine 1-phosphate + H+ + UTP => Diphosphate + UDP-N-acetyl-alpha-D-glucosamine(2-) | cytosol | 2.7.7.23 | BN3265_RS04550 and BN3265_RS04550 | -
UDP-N-acetylglucosamine 2-epimerase | UDP-N-acetyl-alpha-D-glucosamine(2-) <=> UDP-N-acetyl-D-mannosamine | cytosol | 5.1.3.14 | BN3265_RS08445 | -
beta-1,4-N-acetylmannosaminyltransferase | UDP-N-acetyl-D-mannosamine + Undecaprenyl diphospho N-acetyl-glucosamine <=> N-Acetyl-beta-D-mannosaminyl-1,4-N-acetyl-D- glucosaminyldiphosphoundecaprenol + H+ + UDP | cytosol | 2.4.1.187 | BN3265_RS08455 | -
UDP-N-Acetylglucosamine 4-Epimerase | UDP-N-acetyl-alpha-D-glucosamine(2-) <=> UDP-N-acetyl-D-galactosamine(2-) | cytosol | 5.1.3.7 | - | -
UDP-N-acetylglucosamine acyltransferase | (R)-3-Hydroxytetradecanoyl-[acyl-carrier protein] + UDP-N-acetyl-alpha-D-glucosamine(2-) <=> acyl carrier protein + UDP-3-O-(3-hydroxytetradecanoyl)-N-acetylglucosamine | cytosol | 2.3.1.129 | BN3265_RS05645 | -
UDP-N-acetylglucosamine 1-carboxyvinyltransferase (EC 2.5.1.7) | Phosphoenolpyruvate + UDP-N-acetyl-alpha-D-glucosamine(2-) <=> phosphate + UDP-N-acetyl-3-O-(1-carboxyvinyl)-D-glucosamine | cytosol | 2.5.1.7 | BN3265_RS03710 | -

Genes: BN3265_RS07850, BN3265_RS08800, BN3265_RS07855, BN3265_RS07835, BN3265_RS08750, BN3265_RS08695, BN3265_RS01130, BN3265_RS08455, BN3265_RS08445, BN3265_RS05645, BN3265_RS03710, BN3265_RS04550

Subsystem: Aminosugar metabolism